A KEGG organism pathway
Organism: Cordyceps militaris (Eukaryotes > Fungi > Ascomycetes > Sordariomycetes)
The steps and any description are KEGG's general ones. This genome's genes are matched to them by orthology.

## Reactions
  L-Cysteine => 3-Sulfino-L-alanine. L-Cysteine + Oxygen <=> 3-Sulfino-L-alanine (R00893, EC 1.13.11.20). Catalysed by cysteine dioxygenase: CCM_04268.
  L-Cysteate => Taurine. L-Cysteate <=> Taurine + CO2 (R01682, EC 4.1.1.15). Catalysed by glutamate decarboxylase: CCM_06124, CCM_08965, CCM_08740.
  L-Glutamate => 2-Oxoglutarate. L-Glutamate + NAD+ + H2O <=> 2-Oxoglutarate + Ammonia + NADH + H+ (R00243, EC 1.4.1.2). Catalysed by glutamate dehydrogenase: CCM_09444.
  Taurine => 5-L-Glutamyl-taurine. (5-L-Glutamyl)-peptide + Taurine <=> Peptide + 5-L-Glutamyl-taurine (R01687, EC 2.3.2.2). Catalysed by gamma-glutamyltranspeptidase / glutathione hydrolase: CCM_05577, CCM_05722, CCM_02065, CCM_02473, CCM_09583.
  3-Sulfino-L-alanine => Hypotaurine. 3-Sulfino-L-alanine <=> Hypotaurine + CO2 (R02466, EC 4.1.1.15). Catalysed by glutamate decarboxylase: CCM_06124, CCM_08965, CCM_08740.
  Hypotaurine => Taurine. Hypotaurine + NADPH + H+ + Oxygen <=> Taurine + NADP+ + H2O (R12959, EC 1.8.1.-). Catalysed by dimethylaniline monooxygenase (N-oxide forming) / hypotaurine monooxygenase: CCM_05972, CCM_06484.

## Compounds on the reference map, across all species
Pyruvate; Acetyl-CoA; L-Glutamate; 2-Oxoglutarate; Acetate; L-Alanine; Acetaldehyde; Sulfite; L-Cysteine; Acetyl phosphate; Taurine; L-Cysteate; Hypotaurine; Sulfoacetaldehyde; 3-Sulfino-L-alanine; Cysteamine; Taurocyamine; N-Phosphotaurocyamine; Taurocholate; 2-Hydroxyethanesulfonate; 5-L-Glutamyl-taurine; Aminoacetaldehyde; Sulfoacetate; Sulfoacetyl-CoA

This pathway is Taurine and hypotaurine metabolism - Cordyceps militaris.
KEGG pathway cmt00430
Class: Metabolism > Metabolism of other amino acids

## Related pathways
  Cysteine and methionine metabolism; Cyanoamino acid metabolism; Glutathione metabolism; Pyruvate metabolism; Sulfur metabolism
